One subsystem of EMBL GEMs Dysgonomonas gadei ATCC BAA 286, a genome-scale metabolic model of Dysgonomonas gadei ATCC BAA 286: 3 reactions and 3 genes.
The model file names no subsystems; reactions are grouped by the subsystem or pathway that their identifiers have in BiGG, VMH, KEGG or MetaCyc, so a group may be only a fragment of its pathway.

1. Imidazole glycerol 3 phosphate synthase, EC 2.4.2.-, 4.1.3.-, 4.3.2.
   L-Glutamine + 5-[(5-phospho-1-deoxyribulos-1-ylamino)methylideneamino]-1-(5-phosphoribosyl)imidazole-4-carboxamide => 5-Amino-1-(5-Phospho-D-ribosyl)imidazole-4-carboxamide + D-erythro-1-(Imidazol-4-yl)glycerol 3-phosphate + L-Glutamate + 2 H+  (cytosol)
   Genes: WP_044215280.1

2. Imidazolonepropionase, EC 3.5.2, 3.5.2.7
   H2O + 4-Imidazolone-5-propanoate => N-Formimidoyl-L-glutamate  (cytosol)
   Genes: WP_006798985.1

3. Ornithine carbamoyltransferase, EC 2.1.3.3
   Carbamoyl phosphate + L Ornithine <=> L-Citrulline + H+ + Phosphate  (cytosol)
   Genes: WP_006800410.1

Genes: WP_044215280.1, WP_006798985.1, WP_006800410.1

Subsystem: Amino acids and related molecules